Organism: Maricaulis salignorans. Proteins placed by automatic annotation (unreviewed entries).

Sub-pathway: CMP-3-deoxy-D-manno-octulosonate from 3-deoxy-D-manno-octulosonate and CTP
Step 1 of 1: 3-deoxy-manno-octulosonate cytidylyltransferase (EC 2.7.7.38). Genes: kdsB (SAMN04488568_102357, A0A1G9NIS7)
  3-deoxy-alpha-D-manno-oct-2-ulosonate + CTP = CMP-3-deoxy-beta-D-manno-octulosonate + diphosphate [RHEA:23448]

Pathway: CMP-3-deoxy-D-manno-octulosonate biosynthesis (nucleotide-sugar biosynthesis) in Maricaulis salignorans.
